KBase model GCF_000023745.1: Valine, leucine and isoleucine degradation
Organism: Methylovorus glucosotrophus SIP3-4
3 reactions and 1 gene.
The model file names no subsystems; reactions are grouped by the subsystem or pathway that their identifiers have in BiGG, VMH, KEGG or MetaCyc, so a group may be only a fragment of its pathway.

1. L-Isoleucine:2-oxoglutarate aminotransferase (rxn01575_c0), EC 2.6.1.42
   2-Oxoglutarate + L-Isoleucine <-> L-Glutamate + 3MOP  (cytosol)
   Genes: MSIP34_RS10780

2. L-Valine:2-oxoglutarate aminotransferase (rxn00903_c0), EC 2.6.1.42, 2.6.1.6
   2-Oxoglutarate + L-Valine <-> L-Glutamate + 3-Methyl-2-oxobutanoate  (cytosol)
   Genes: MSIP34_RS10780

3. L-Leucine:2-oxoglutarate aminotransferase (rxn00806_c0), EC 2.6.1.42, 2.6.1.6, 2.6.1.67
   2-Oxoglutarate + L-Leucine <-> L-Glutamate + 4MOP  (cytosol)
   Genes: MSIP34_RS10780